GMP biosynthesis in Pediococcus acidilactici DSM 20284

Class: Purine metabolism. Proteins placed by automatic annotation (unreviewed entries).

Sub-pathway: GMP from XMP (L-Gln route)
Step 1 of 1: GMP synthase (glutamine-hydrolyzing) (EC 6.3.5.2). Genes: guaA (HMPREF0623_1712, E0NI81)
  XMP + L-glutamine + ATP + H2O = GMP + L-glutamate + AMP + diphosphate + 2 H(+) [RHEA:11680]
